Organism: Mycobacterium triviale. Proteins placed by automatic annotation (unreviewed entries).

Member: diacylglycerol O-acyltransferase (EC 2.3.1.20). Genes: AWC30_15725 (A0A1X2EFD0), AWC30_13485 (A0A1X2EGP5), AWC30_13545 (A0A1X2EI28), AWC30_10970 (A0A1X2EJ01), AWC30_06335 (A0A1X2EME6), AWC30_05790 (A0A1X2ENR4), AWC30_00250 (A0A1X2EPK0)
  an acyl-CoA + a 1,2-diacyl-sn-glycerol = a triacyl-sn-glycerol + CoA [RHEA:10868]

Pathway: triacylglycerol biosynthesis (glycerolipid metabolism) in Mycobacterium triviale.
